One subsystem of AGORA2 Cellulomonas massiliensis MGYG HGUT 01416, a genome-scale metabolic model of Cellulomonas massiliensis MGYG HGUT 01416, version 2.01: 17 reactions and 20 genes.

- 5-Deoxyadenosine + H2O => 5-deoxyribose + Adenine in the cytosol. 5-deoxyadenosine nuclosidase, no gene assigned.
- trans-Aconitate + S-Adenosyl-L-methionine => E-3-carboxy-2-pentenedioate 6-methyl ester + S-Adenosyl-L-homocysteine in the cytosol. Trans-aconitate methyltransferase (EC 2.1.1.144), encoded by Cellulomonas_massiliensis_MGYG_HGUT_01416__.RAST.CDS.268.
- N(2)-acetyl-L-ornithine + 2-Oxoglutarate <=> 2-acetamido-5-oxopentanoate + L-glutamate in the cytosol. acetylornithine transaminase (EC 2.6.1.11), encoded by Cellulomonas_massiliensis_MGYG_HGUT_01416__.RAST.CDS.2681.
- ATP + L-glutamate => ADP + L-Glutamate 5-phosphate in the cytosol. glutamate 5-kinase (EC 2.7.2.11), encoded by Cellulomonas_massiliensis_MGYG_HGUT_01416__.RAST.CDS.1996.
- L-Glutamate 5-phosphate + H+ + NADPH <=> L-Glutamate 5-semialdehyde + NADP+ + phosphate in the cytosol. Glutamate-5-semialdehyde dehydrogenase, reversible (EC 1.2.1.41), encoded by Cellulomonas_massiliensis_MGYG_HGUT_01416__.RAST.CDS.1997.
- N(2)-acetyl-L-ornithine + L-glutamate <=> N-acetyl-L-glutamate(2-) + Ornithine in the cytosol. ornithine transacetylase (EC 2.3.1.35), encoded by Cellulomonas_massiliensis_MGYG_HGUT_01416__.RAST.CDS.2683.
- N-acetyl-L-glutamate(2-) + ATP => N-acetyl-L-gamma-glutamyl phosphate(3-) + ADP in the cytosol. acetylglutamate kinase (EC 2.7.2.8), encoded by Cellulomonas_massiliensis_MGYG_HGUT_01416__.RAST.CDS.2682.
- 2-Oxoglutarate + Ornithine => L-Glutamate 5-semialdehyde + L-glutamate in the cytosol. ornithine transaminase (EC 2.6.1.13), encoded by Cellulomonas_massiliensis_MGYG_HGUT_01416__.RAST.CDS.1350.
- Allophanate + H2O + 3 H+ => 2 CO2 + 2 Ammonium in the cytosol. allophanate hydrolase (EC 3.5.1.54), encoded by Cellulomonas_massiliensis_MGYG_HGUT_01416__.RAST.CDS.1461 and (Cellulomonas_massiliensis_MGYG_HGUT_01416__.RAST.CDS.1463 or Cellulomonas_massiliensis_MGYG_HGUT_01416__.RAST.CDS.1462).
- L-arginine + H2O => L-citrulline + Ammonium in the cytosol. Arginine deiminase (EC 3.5.3.6), encoded by Cellulomonas_massiliensis_MGYG_HGUT_01416__.RAST.CDS.754 or Cellulomonas_massiliensis_MGYG_HGUT_01416__.RAST.CDS.506.
- L-arginine + H+ => agmatinium(2+) + CO2 in the cytosol. arginine decarboxylase (EC 4.1.1.19), encoded by Cellulomonas_massiliensis_MGYG_HGUT_01416__.RAST.CDS.526.
- 2-Oxoglutarate + erythro-4-hydroxy-L-glutamate(1-) => 4-hydroxy-2-oxoglutarate(2-) + L-glutamate in the cytosol. L-Erythro-4-Hydroxyglutamate:2-Oxoglutarate Aminotransferase (EC 2.6.1.1), encoded by Cellulomonas_massiliensis_MGYG_HGUT_01416__.RAST.CDS.1276 or Cellulomonas_massiliensis_MGYG_HGUT_01416__.RAST.CDS.2203 or Cellulomonas_massiliensis_MGYG_HGUT_01416__.RAST.CDS.58 or Cellulomonas_massiliensis_MGYG_HGUT_01416__.RAST.CDS.1555.
- 5-Methylthioadenosine + H2O => 5-Methylthio-D-ribose + Adenine in the cytosol. methylthioadenosine nucleosidase (EC 3.2.2.16), encoded by Cellulomonas_massiliensis_MGYG_HGUT_01416__.RAST.CDS.2977 and Cellulomonas_massiliensis_MGYG_HGUT_01416__.RAST.CDS.2977.
- NADP+ + L-proline <=> 1-Pyrroline-5-carboxylate + 2 H+ + NADPH in the cytosol. L-ProlineNADP+ 5-oxidoreductase (EC 1.5.1.2), encoded by Cellulomonas_massiliensis_MGYG_HGUT_01416__.RAST.CDS.1475.
- NAD+ + L-proline => 1-Pyrroline-5-carboxylate + 2 H+ + NADH in the cytosol. L-ProlineNAD+ 5-Oxidoreductase (EC 1.5.1.2, 1.5.99.8), encoded by Cellulomonas_massiliensis_MGYG_HGUT_01416__.RAST.CDS.1475.
- FAD + L-proline => 1-Pyrroline-5-carboxylate + FADH2 + H+ in the cytosol. Proline Dehydrogenase (EC 1.5.-.-, 1.5.99.8), encoded by Cellulomonas_massiliensis_MGYG_HGUT_01416__.RAST.CDS.2297.
- trans-4-hydroxy-L-proline + FAD <=> L-1-Pyrroline-3-hydroxy-5-carboxylate + FADH2 + H+ in the cytosol. Proline dehydrogenase (trans-4-Hydroxy-L-proline) (EC 1.5.99.8), encoded by Cellulomonas_massiliensis_MGYG_HGUT_01416__.RAST.CDS.2297.

Subsystem: Arginine and proline metabolism